MapMan bin: Coenzyme metabolism > chlorophyll metabolism > chlorophyll biosynthesis > protochlorophyllide oxidoreductase (POR) activities
Species: Oryza sativa Kitaake
Database: MapMan bin assignment (PLAZA 5.0)
Identifier: 7.13.1.4
Parent bin: Coenzyme metabolism > chlorophyll metabolism > chlorophyll biosynthesis
Child terms with annotated genes: Coenzyme metabolism > chlorophyll metabolism > chlorophyll biosynthesis > protochlorophyllide oxidoreductase (POR) activities > light-dependent POR (2); Coenzyme metabolism > chlorophyll metabolism > chlorophyll biosynthesis > protochlorophyllide oxidoreductase (POR) activities > light-dependent POR chaperone (CPP1) (3)

Coenzyme metabolism > chlorophyll metabolism > chlorophyll biosynthesis > protochlorophyllide oxidoreductase (POR) activities > light-dependent POR (2):
- OsKitaake10g145600
- OsKitaake04g310200

Coenzyme metabolism > chlorophyll metabolism > chlorophyll biosynthesis > protochlorophyllide oxidoreductase (POR) activities > light-dependent POR chaperone (CPP1) (3):
- OsKitaake03g115500
- OsKitaake08g153000
- OsKitaake09g081900
